Hopanoid biosynthesis in Bradyrhizobium cytisi

Class: Secondary metabolite biosynthesis. Proteins placed by automatic annotation (unreviewed entries).

Other members. Genes: shc (FXB38_17415, A0A5S4WP55)
